AGORA2 Roseomonas cervicalis ATCC 49957: Tyrosine metabolism
Organism: Roseomonas cervicalis ATCC 49957
5 reactions and 13 genes.

reaction | equation | compartment | EC | gene rule | PMID
DHEDAA: 2,4-dihydroxyhept-2-ene-1,7-dioic acid aldolase | 2,4-Dihydroxyhept-2-enedioate => Pyruvate + Succinic semialdehyde | cytosol | 4.1.2.52 | HMPREF0731_RS14640 | -
PPND: prephenate dehydrogenase | NAD+ + Prephenate => 3-(4-hydroxyphenyl)pyruvate + CO2 + NADH | cytosol | 1.3.1.12 | HMPREF0731_RS06845 or HMPREF0731_RS21215 | -
34HPPOR: 4-Hydroxyphenylpyruvate:Oxygen Oxidoreductase | 3-(4-hydroxyphenyl)pyruvate + O2 => CO2 + homogentisate | cytosol | 1.13.11.27 | HMPREF0731_RS16985 or HMPREF0731_RS08905 | -
TYRTA: Tyrosine Transaminase | 2-Oxoglutarate + L-tyrosine <=> 3-(4-hydroxyphenyl)pyruvate + L-glutamate | cytosol | 2.6.1.1, 2.6.1.5, 2.6.1.57, 2.6.1.9 | (HMPREF0731_RS00805 or HMPREF0731_RS20395 or HMPREF0731_RS10025 or HMPREF0731_RS03000 or HMPREF0731_RS10005 or HMPREF0731_RS00355 or HMPREF0731_RS10860) or (unknown gene and HMPREF0731_RS06840) | -
PPND2: PrephenateNADP+ oxidoreductase(decarboxylating) | NADP+ + Prephenate => 3-(4-hydroxyphenyl)pyruvate + CO2 + NADPH | cytosol | 1.3.1.13 | HMPREF0731_RS06845 or HMPREF0731_RS21215 | -

Genes: HMPREF0731_RS16985, HMPREF0731_RS08905, HMPREF0731_RS14640, HMPREF0731_RS06845, HMPREF0731_RS21215, HMPREF0731_RS00805, HMPREF0731_RS20395, HMPREF0731_RS10025, HMPREF0731_RS03000, HMPREF0731_RS10005, HMPREF0731_RS00355, HMPREF0731_RS10860, HMPREF0731_RS06840